# Cell cycle organisation > mitosis and meiosis > sister chromatid separation > cohesin loading

Organism: Cucumis sativus L.
Source: MapMan bin assignment (PLAZA 5.0)

Cell cycle organisation > mitosis and meiosis > sister chromatid separation > cohesin loading > SCC2-SCC4 adherin complex (2):
- CsaV3_4G008740
- CsaV3_3G000010

Cell cycle organisation > mitosis and meiosis > sister chromatid separation > cohesin loading > adherin-recruiting kinase (CDC7) (1):
- CsaV3_6G008680

Identifier: 13.3.4.2
Parent bin: Cell cycle organisation > mitosis and meiosis > sister chromatid separation
Child terms with annotated genes: Cell cycle organisation > mitosis and meiosis > sister chromatid separation > cohesin loading > SCC2-SCC4 adherin complex (2); Cell cycle organisation > mitosis and meiosis > sister chromatid separation > cohesin loading > adherin-recruiting kinase (CDC7) (1)
